MapMan bin: Solute transport > primary active transport > P-type ATPase superfamily > P4 family > phospholipid flippase complex > P4-type ATPase component ALA
Species: Ceratophyllum demersum
Database: MapMan bin assignment (PLAZA 5.0)
Identifier: 24.1.2.4.1.1
Parent bin: Solute transport > primary active transport > P-type ATPase superfamily > P4 family > phospholipid flippase complex

Genes assigned to this bin (13):
- CDE02G2408
- CDE03G0349
- CDE03G0393
- CDE04G0082
- CDE04G1308
- CDE04G2882
- CDE04G3434
- CDE06G1118
- CDE06G1138
- CDE06G2659
- CDE07G0131
- CDE10G1354
- CDE11G0168
